[NiFe] hydrogenase maturation in Gemmobacter caeni

Class: Protein modification. Proteins placed by automatic annotation (unreviewed entries).

Member. Genes: C8N34_108146 (A0A2T6AZ05)
  C-terminal L-cysteinyl-[HypE protein] + carbamoyl phosphate + ATP + H2O = C-terminal S-carboxamide-L-cysteinyl-[HypE protein] + AMP + phosphate + diphosphate + H(+) [RHEA:55636]
